Organism: Oropetium thomaeum
Source: MapMan bin assignment (PLAZA 5.0)

Proteome (76):
Ot_Chr4_g25130, Ot_Chr9_g23195, Ot_Chr3_g27012, Ot_Chr7_g04780, Ot_Chr6_gn37318, Ot_Chr3_gn34309, Ot_Chr4_gn35140, Ot_Chr10_g17016, Ot_Chr1_g14171, Ot_Chr5_gn36247, Ot_Chr7_g16789, Ot_Chr4_g08141, Ot_Chr4_g23735, Ot_Chr7_g10480, Ot_Chr4_g07844, Ot_Chr1_g09336, Ot_Chr1_gn31300, Ot_Chr7_gn37689, Ot_Chr9_g14486, Ot_Chr5_g03326, Ot_Chr7_g10570, Ot_Chr10_gn30220, Ot_Chr5_gn36313, Ot_Chr2_g17647, Ot_Chr6_gn36748,
Ot_Chr3_g10016, Ot_Chr3_g28221, Ot_Chr5_g03025, Ot_Chr5_g03328, Ot_Chr3_gn34516, Ot_Chr4_g00409, Ot_Chr5_g02954, Ot_Chr6_g01675, Ot_Chr10_g16960, Ot_Chr9_g13759, Ot_Chr1_g20951, Ot_Chr1_gn30510, Ot_Chr2_g04551, Ot_Chr9_gn39636, Ot_Chr3_g18696, Ot_Chr7_g13363, Ot_Chr1_g02537, Ot_Chr4_gn35235, Ot_Chr4_gn34942, Ot_Chr10_g17037, Ot_Chr4_g07877, Ot_Chr2_g17356, Ot_Chr7_gn37990, Ot_Chr6_g12032, Ot_Chr1_gn30549,
Ot_Chr6_gn36728, Ot_Chr1_gn31259, Ot_Chr7_gn37775, Ot_Chr1_g11201, Ot_Chr7_gn37749, Ot_Chr7_gn37934, Ot_Chr3_g17758, Ot_Chr3_gn33881, Ot_Chr1_gn30875, Ot_Chr2_g06333, Ot_Chr2_g22093, Ot_Chr5_gn36075, Ot_Chr7_gn38044, Ot_Chr5_gn35931, Ot_Chr1_gn31740, Ot_Chr6_g08603, Ot_Chr4_g01038, Ot_Chr7_g16606, Ot_Chr6_g08888, Ot_Chr7_gn37935, Ot_Chr6_g08663, Ot_Chr4_g19778, Ot_Chr4_gn35004, Ot_Chr10_g24182, Ot_Chr1_gn31743,
Ot_Chr4_g07942

Processome (33):
Ot_Chr10_g26113, Ot_Chr1_g11277, Ot_Chr1_g14218, Ot_Chr1_g19155, Ot_Chr1_g21057, Ot_Chr2_g11006, Ot_Chr2_g15952, Ot_Chr2_g16370, Ot_Chr3_g18642, Ot_Chr4_g00074, Ot_Chr4_g00103, Ot_Chr4_g00689, Ot_Chr4_g01290, Ot_Chr4_g07477, Ot_Chr4_g08370, Ot_Chr4_g19649, Ot_Chr4_g19669, Ot_Chr4_g19771, Ot_Chr4_g24595, Ot_Chr5_g03592, Ot_Chr5_g05401, Ot_Chr6_g01502, Ot_Chr6_g02105, Ot_Chr6_g12288, Ot_Chr6_gn37005,
Ot_Chr6_gn37445, Ot_Chr6_gn37446, Ot_Chr7_g04802, Ot_Chr7_g10437, Ot_Chr7_g10444, Ot_Chr7_g16507, Ot_Chr7_g24376, Ot_Un131_gn40081

MapMan bin: Protein biosynthesis > ribosome biogenesis > small ribosomal subunit (SSU)
Identifier: 17.1.3
Parent bin: Protein biosynthesis > ribosome biogenesis
Child terms with annotated genes: Protein biosynthesis > ribosome biogenesis > small ribosomal subunit (SSU) > SSU proteome (76); Protein biosynthesis > ribosome biogenesis > small ribosomal subunit (SSU) > SSU processome (33)
